Arginine and proline metabolism in Acetanaerobacterium elongatum CGMCC 1 5012
Subsystem of AGORA2 Acetanaerobacterium elongatum CGMCC 1 5012, a genome-scale metabolic model of Acetanaerobacterium elongatum CGMCC 1 5012, version 2.01. It holds 16 reactions and 18 genes.

reaction | equation | compartment | EC | gene rule | PMID
5DOAN: 5-deoxyadenosine nuclosidase | 5-Deoxyadenosine + Water -> 5-deoxyribose + Adenine | cytosol | - | - | -
ACOTA: acetylornithine transaminase | N(2)-acetyl-L-ornithine + 2-Oxoglutarate <-> 2-acetamido-5-oxopentanoate + L-glutamate | cytosol | 2.6.1.11 | BLR50_RS12925 | -
GLU5K: glutamate 5-kinase | ATP + L-glutamate -> ADP + L-Glutamate 5-phosphate | cytosol | 2.7.2.11 | BLR50_RS13505 | -
G5SDr: Glutamate-5-semialdehyde dehydrogenase, reversible | L-Glutamate 5-phosphate + proton + Nicotinamide adenine dinucleotide phosphate - reduced <-> L-Glutamate 5-semialdehyde + Nicotinamide adenine dinucleotide phosphate + hydrogenphosphate | cytosol | 1.2.1.41 | BLR50_RS13510 | -
ORNTAC: ornithine transacetylase | N(2)-acetyl-L-ornithine + L-glutamate <-> N-acetyl-L-glutamate(2-) + Ornithine | cytosol | 2.3.1.35 | BLR50_RS12935 | -
ACGK: acetylglutamate kinase | N-acetyl-L-glutamate(2-) + ATP -> N-acetyl-L-gamma-glutamyl phosphate(3-) + ADP | cytosol | 2.7.2.8 | BLR50_RS12930 | -
ADMDC: Adenosylmethionine Decarboxylase | S-Adenosyl-L-methionine + proton -> S-Adenosylmethioninamine + Carbon dioxide | cytosol | 4.1.1.50 | BLR50_RS04235 | -
ARGDC: arginine decarboxylase | L-arginine + proton -> agmatinium(2+) + Carbon dioxide | cytosol | 4.1.1.19 | BLR50_RS04230 or BLR50_RS05425 | -
AGMT: agmatinase | agmatinium(2+) + Water -> Putrescine + Urea | cytosol | 3.5.3.11 | BLR50_RS04220 | -
EHGLAT: L-Erythro-4-Hydroxyglutamate:2-Oxoglutarate Aminotransferase | 2-Oxoglutarate + erythro-4-hydroxy-L-glutamate(1-) -> 4-hydroxy-2-oxoglutarate(2-) + L-glutamate | cytosol | 2.6.1.1 | BLR50_RS01710 or BLR50_RS09790 or BLR50_RS10175 or BLR50_RS10445 | -
DDPGA: 2-dehydro-3-deoxy-phosphogluconate aldolase | 4-hydroxy-2-oxoglutarate(2-) <-> glyoxylate + Pyruvate | cytosol | 4.1.2.14 | BLR50_RS09160 and BLR50_RS09160 | -
MTAN: methylthioadenosine nucleosidase | 5-Methylthioadenosine + Water -> 5-Methylthio-D-ribose + Adenine | cytosol | 3.2.2.16 | BLR50_RS08730 and BLR50_RS08730 | -
MTRK: 5-methylthioribose kinase | 5-Methylthio-D-ribose + ATP -> 5-Methylthio-5-deoxy-D-ribose 1-phosphate + ADP + proton | cytosol | 2.7.1.100 | BLR50_RS07925 | -
MTRI: 5-Methylthioribose-1-Phosphate Isomerase | 5-Methylthio-5-deoxy-D-ribose 1-phosphate <-> 5-Methylthio-5-deoxy-D-ribulose 1-phosphate | cytosol | 5.3.1.23 | BLR50_RS07930 | -
P5CRyr: L-ProlineNADP+ 5-oxidoreductase | Nicotinamide adenine dinucleotide phosphate + L-proline <-> 1-Pyrroline-5-carboxylate + 2 proton + Nicotinamide adenine dinucleotide phosphate - reduced | cytosol | 1.5.1.2 | BLR50_RS08250 | -
PRO1x: L-ProlineNAD+ 5-Oxidoreductase | Nicotinamide adenine dinucleotide + L-proline -> 1-Pyrroline-5-carboxylate + 2 proton + Nicotinamide adenine dinucleotide - reduced | cytosol | 1.5.1.2, 1.5.99.8 | BLR50_RS08250 | -